Terpenoid backbone biosynthesis in Desulfotomaculum kuznetsovii (strain DSM 6115 / VKM B-1805 / 17)
Subsystem of Path2Models BMID000000140952, a genome-scale metabolic model of Desulfotomaculum kuznetsovii (strain DSM 6115 / VKM B-1805 / 17). It holds 18 reactions and 28 genes.
The model assigns no subsystems; reactions are grouped by the KEGG pathway of their KEGG reaction, so a group may be only a fragment of its pathway. Arrows are two-way because the pipeline did not curate directions.

reaction | equation | compartment | EC | gene rule | PMID
acetyl-CoA:acetoacetyl-CoA C-acetyltransferase (thioester-hydrolysing, carboxymethyl-forming) | H(+) + CoA + (3S)-3-hydroxy-3-methylglutaryl-CoA(5-) <-> acetoacetyl-CoA(4-) + H2O + acetyl-CoA(4-) | intracellular | 2.3.3.10, 4.1.3.5 | Desku_0338 | -
Acetyl-CoA:acetyl-CoA C-acetyltransferase | CoA + acetoacetyl-CoA(4-) <-> 2 acetyl-CoA(4-) | intracellular | 2.3.1.16, 2.3.1.9 | Desku_0334 or Desku_0337 or Desku_0709 or Desku_0809 or Desku_1211 or Desku_1232 or Desku_2923 | -
1-Deoxy-D-xylulose-5-phosphate pyruvate-lyase (carboxylating) | H(+) + pyruvate + D-glyceraldehyde 3-phosphate <-> CO(2) + 1-deoxy-D-xylulose 5-phosphate(2-) | intracellular | 2.2.1.7 | Desku_1927 or MetaCyc_GHV4_1964_MONOMER or MetaCyc_GHV4_3372_MONOMER | -
1-Deoxy-D-xylulose-5-phosphate isomeroreductase | H(+) + NADPH + 1-deoxy-D-xylulose 5-phosphate(2-) <-> 2-C-methyl-D-erythritol 4-phosphate(2-) + NADP(+) | intracellular | 1.1.1.267 | Desku_2553 or MetaCyc_GHV4_2594_MONOMER | -
CTP: 2-C-Methyl-D-erythritol 4-phosphate cytidylyltransferase | H(+) + diphosphate(3-) + 4-CDP-2-C-methyl-D-erythritol(2-) <-> H(+) + 2-C-methyl-D-erythritol 4-phosphate(2-) + CTP(3-) | intracellular | 2.7.7.60 | Desku_3147 or MetaCyc_GHV4_3197_MONOMER | -
dimethyallyl diphosphate:NADP+ oxidoreductase | Dimethylallyl diphosphate + H2O + NADP(+) <-> H(+) + NADPH + 1-hydroxy-2-methyl-2-(E)-butenyl 4-diphosphate | intracellular | 1.17.1.2 | Desku_1844 or MetaCyc_GHV4_1881_MONOMER | -
(E)-4-hydroxy-3-methylbut-2-en-1-yl-diphosphate:oxidized ferredoxin oxidoreductase (hydrating) | H(+) + 2-C-methyl-D-erythritol 2,4-cyclic diphosphate(2-) + 2 reduced ferredoxin <-> 2 oxidized ferredoxin + H2O + 1-hydroxy-2-methyl-2-(E)-butenyl 4-diphosphate | intracellular | 1.17.7.1 | Desku_2551 or MetaCyc_GHV4_2592_MONOMER | -
R08210 | Dimethylallyl diphosphate + H2O + NAD(+) <-> H(+) + NADH(2-) + 1-hydroxy-2-methyl-2-(E)-butenyl 4-diphosphate | intracellular | 1.17.1.2 | Desku_1844 | -
isopentenyl-diphosphate:NAD(P)+ oxidoreductase | H2O + NADP(+) + Isopentenyl diphosphate <-> H(+) + NADPH + 1-hydroxy-2-methyl-2-(E)-butenyl 4-diphosphate | intracellular | 1.17.1.2 | Desku_1844 or MetaCyc_GHV4_1881_MONOMER | -
isopentenyl-diphosphate:NAD+ oxidoreductase | H2O + NAD(+) + Isopentenyl diphosphate <-> H(+) + NADH(2-) + 1-hydroxy-2-methyl-2-(E)-butenyl 4-diphosphate | intracellular | 1.17.1.2 | Desku_1844 | -
ATP:4-(Cytidine 5'-diphospho)-2-C-methyl-D-erythritol 2-phosphotransferase | H(+) + 4-CDP-2-C-methyl-D-erythritol 2-phosphate + ADP <-> 4-CDP-2-C-methyl-D-erythritol(2-) + ATP | intracellular | 2.7.1.148 | Desku_0153 or MetaCyc_GHV4_163_MONOMER | -
Isopentenyl-diphosphate delta3-delta2-isomerase | Dimethylallyl diphosphate <-> Isopentenyl diphosphate | intracellular | 5.3.3.2 | MetaCyc_GHV4_3228_MONOMER | -
GPPSYN-RXN | Dimethylallyl diphosphate + Isopentenyl diphosphate <-> Geranyl diphosphate + diphosphate(3-) | intracellular | 2.5.1.1, 2.5.1.10, 2.5.1.29 | Desku_1929 | -
Geranyl-diphosphate:isopentenyl-diphosphate geranyltrans-transferase | Geranyl diphosphate + Isopentenyl diphosphate <-> diphosphate(3-) + Farnesyl diphosphate | intracellular | 2.5.1.1, 2.5.1.10, 2.5.1.29 | Desku_1929 | -
(2E,6E)-farnesyl-diphosphate:isopentenyl-diphosphate cistransferase (adding 8 isopentenyl units) | Farnesyl diphosphate + 8 Isopentenyl diphosphate <-> 8 diphosphate(3-) + Undecaprenyl diphosphate | intracellular | 2.5.1.31 | Desku_2556 or MetaCyc_GHV4_2597_MONOMER | -
trans,trans-Farnesyl-diphosphate:isopentenyl-diphosphate farnesyltranstransferase | Farnesyl diphosphate + Isopentenyl diphosphate <-> diphosphate(3-) + Geranylgeranyl diphosphate | intracellular | 2.5.1.29 | Desku_1929 | -
(2E,6E)-farnesyl-diphosphate:isopentenyl-diphosphate farnesyltranstransferase (adding 4 isopentenyl units) | Farnesyl diphosphate + 4 Isopentenyl diphosphate <-> 4 diphosphate(3-) + all-trans-Heptaprenyl diphosphate | intracellular | 2.5.1.30 | Desku_1524 or MetaCyc_GHV4_1559_MONOMER | -
2-Phospho-4-(cytidine 5'-diphospho)-2-C-methyl-D-erythritol CMP-lyase (cyclizing) | 4-CDP-2-C-methyl-D-erythritol 2-phosphate <-> 2-C-methyl-D-erythritol 2,4-cyclic diphosphate(2-) + CMP | intracellular | 4.6.1.12 | MetaCyc_GHV4_3196_MONOMER | -